# Phytohormone action > ethylene > perception and signal transduction > signal modulator (ARGOS)

Organism: Arabidopsis thaliana
Source: MapMan bin assignment (MapMan store resource 532)

Genes assigned to this bin (5):
- ARGOS (auxin-regulated gene involved in organ size)
- ARL (ARGOS-like protein)
- AT2G41225 (uncharacterized protein)
- AT4G14315 (uncharacterized protein)
- ORS1 (ORGAN SIZE-like protein)

Identifier: 11.5.2.4
Parent bin: Phytohormone action > ethylene > perception and signal transduction
